Thiamine biosynthesis in Jatrophihabitans telluris N237

Genome GCF_023516435.1 (Actinomycetota); 6 of 11 orthologous groups present.

- ThiD, Hydroxymethylpyrimidine/phosphomethylpyrimidine kinase (COG0351; EC 2.7.1.49;EC 2.7.4.7): M6D93_RS17580 (WP_249771238.1, 276 aa)
  4-amino-5-hydroxymethyl-2-methylpyrimidine + ATP = 4-amino-2-methyl-5-(phosphooxymethyl)pyrimidine + ADP + H(+); 4-amino-2-methyl-5-(phosphooxymethyl)pyrimidine + ATP = 4-amino-2-methyl-5-(diphosphooxymethyl)pyrimidine + ADP
- ThiS, Sulfur carrier protein ThiS (COG2104): M6D93_RS17560 (WP_249771232.1, 66 aa)
- ThiE, Thiamine monophosphate synthase (COG0352; EC 2.5.1.3): M6D93_RS17550 (WP_249771228.1, 219 aa)
  (1) 2-[(2R,5Z)-2-carboxy-4-methylthiazol-5(2H)-ylidene]ethyl phosphate + 4-amino-2-methyl-5-(diphosphooxymethyl)pyrimidine + 2 H(+) = thiamine phosphate + CO2 + diphosphate. (2) 2-(2-carboxy-4-methylthiazol-5-yl)ethyl phosphate + 4-amino-2-methyl-5-(diphosphooxymethyl)pyrimidine + 2 H(+) = thiamine phosphate + CO2 + diphosphate. (3) 4-methyl-5-(2-phosphooxyethyl)-thiazole + 4-amino-2-methyl-5-(diphosphooxymethyl)pyrimidine + H(+) = thiamine phosphate + diphosphate
- ThiG, Thiazole synthase ThiGH, ThiG subunit (COG2022; EC 2.8.1.10): M6D93_RS17565 (WP_283818605.1, 278 aa)
  [ThiS sulfur-carrier protein]-C-terminal-Gly-aminoethanethioate + 2-iminoacetate + 1-deoxy-D-xylulose 5-phosphate = [ThiS sulfur-carrier protein]-C-terminal Gly-Gly + 2-[(2R,5Z)-2-carboxy-4-methylthiazol-5(2H)-ylidene]ethyl phosphate + 2 H2O + H(+)
- ThiH, 2-iminoacetate synthase ThiH (COG1060; EC 4.1.99.19): M6D93_RS02580 (WP_249772736.1, 381 aa), M6D93_RS02610 (WP_249772748.1, 390 aa), M6D93_RS14690 (WP_249770159.1, 834 aa)
  L-tyrosine + S-adenosyl-L-methionine + NADPH = 2-iminoacetate + 4-methylphenol + 5'-deoxyadenosine + L-methionine + NADP(+)
- ThiL, Thiamine monophosphate kinase (COG0611; EC 2.7.4.16): M6D93_RS08145 (WP_283818673.1, 311 aa)
  thiamine phosphate + ATP = thiamine diphosphate + ADP
Not found in this genome: ThiC (COG0422), ThiI (COG0301), ThiM (COG2145), ThiN (COG1564), ThiR (COG1992)
